Clusters of the STRING functional association network
Organism: Actinomadura madurae

Mixed, incl. Tetracyclin repressor-like, C-terminal domain, and Polyketide cyclase SnoaL-like: SFN06993.1 (DNA-binding transcriptional regulator, AcrR family); SFN12747.1 (DNA-binding transcriptional regulator, AcrR family); SFN12770.1 (Hypothetical protein); SFN22368.1 (DNA-binding transcriptional regulator, AcrR family); SFN66682.1 (Metallo-beta-lactamase superfamily protein); SFN66719.1 (Transcriptional regulator, TetR family); SFN66755.1 (Transcriptional regulator, LacI family); SFN66828.1 (Hypothetical protein); SFO31695.1 (DNA-binding transcriptional regulator, AcrR family); SFO31719.1 (Short-chain dehydrogenase); SFO31773.1 (Hypothetical protein); SFO46600.1 (DNA-binding transcriptional regulator, AcrR family); SFO46619.1 (NAD(P)-dependent dehydrogenase, short-chain alcohol dehydrogenase fami); SFP24935.1 (DNA-binding transcriptional regulator, AcrR family); SFP24973.1 (Predicted ester cyclase); SFP25106.1 (Hypothetical protein); SFP29779.1 (DNA-binding transcriptional regulator, AcrR family); SFQ04534.1 (Regulatory protein, tetR family); SFQ28235.1 (DNA-binding transcriptional regulator, AcrR family)
Mixed, incl. Tetracyclin repressor-like, C-terminal domain, and Enoyl-(Acyl carrier protein) reductase: SFN06993.1 (DNA-binding transcriptional regulator, AcrR family); SFN12747.1 (DNA-binding transcriptional regulator, AcrR family); SFN12770.1 (Hypothetical protein); SFN22368.1 (DNA-binding transcriptional regulator, AcrR family); SFO31695.1 (DNA-binding transcriptional regulator, AcrR family); SFO31719.1 (Short-chain dehydrogenase); SFO31773.1 (Hypothetical protein); SFP29779.1 (DNA-binding transcriptional regulator, AcrR family); SFQ04534.1 (Regulatory protein, tetR family); SFQ28235.1 (DNA-binding transcriptional regulator, AcrR family)
Tetracyclin repressor-like, C-terminal domain, and Tetracyclin repressor-like, C-terminal domain superfamily: SFN06993.1 (DNA-binding transcriptional regulator, AcrR family); SFN22368.1 (DNA-binding transcriptional regulator, AcrR family); SFP29779.1 (DNA-binding transcriptional regulator, AcrR family); SFQ04534.1 (Regulatory protein, tetR family); SFQ28235.1 (DNA-binding transcriptional regulator, AcrR family)
Mixed, incl. Polyketide cyclase SnoaL-like, and Tetracyclin repressor-like, C-terminal domain: SFO46600.1 (DNA-binding transcriptional regulator, AcrR family); SFO46619.1 (NAD(P)-dependent dehydrogenase, short-chain alcohol dehydrogenase fami); SFP24935.1 (DNA-binding transcriptional regulator, AcrR family); SFP24973.1 (Predicted ester cyclase); SFP25106.1 (Hypothetical protein)
Mixed, incl. HTH-type transcriptional repressor KstR2, C-terminal, and DNA-binding HTH domain, TetR-type: SFN29447.1 (DNA-binding transcriptional regulator, AcrR family); SFN08508.1 (Hypothetical protein); SFN08529.1 (ABC-type Mn2+/Zn2+ transport system, ATPase component); SFN08548.1 (Histidine triad (HIT) family protein); SFN10457.1 (DNA-binding transcriptional regulator, AcrR family); SFN13279.1 (DNA-binding transcriptional regulator, AcrR family); SFN13301.1 (Hypothetical protein); SFN54278.1 (DNA-binding transcriptional regulator, AcrR family); SFN59812.1 (DNA-binding transcriptional regulator, AcrR family); SFN89320.1 (Hypothetical protein); SFN89357.1 (Hypothetical protein); SFN89389.1 (DNA-binding transcriptional regulator, AcrR family); SFN89421.1 (Threonine/homoserine/homoserine lactone efflux protein); SFN89454.1 (PucR C-terminal helix-turn-helix domain-containing protein); SFN89485.1 (DNA-binding transcriptional regulator, AcrR family); SFO20105.1 (DNA-binding transcriptional regulator, AcrR family); SFO35928.1 (DNA-binding transcriptional regulator, AcrR family); SFO39442.1 (Transcriptional regulator, TetR family); SFO31256.1 (DNA-binding transcriptional regulator, AcrR family); SFO45316.1 (DNA-binding transcriptional regulator, AcrR family); SFO59927.1 (Negative transcriptional regulator, PaiB family); SFO84785.1 (DNA-binding transcriptional regulator, AcrR family); SFP06403.1 (DNA-binding transcriptional regulator, AcrR family); SFP45266.1 (DNA-binding transcriptional regulator, AcrR family); SFP50769.1 (Hypothetical protein); SFP50803.1 (Carbon monoxide dehydrogenase subunit G); SFP50836.1 (DNA-3-methyladenine glycosylase I); SFP44492.1 (DNA-binding transcriptional regulator, AcrR family); SFP56940.1 (Uncharacterized OsmC-related protein); SFP56974.1 (DNA-binding transcriptional regulator, AcrR family); SFP77176.1 (DNA-binding transcriptional regulator, AcrR family); SFQ06894.1 (Winged helix DNA-binding domain-containing protein); SFQ06919.1 (Hypothetical protein); SFQ06946.1 (Uncharacterized membrane protein); SFQ06968.1 (B3/B4 domain-containing protein (DNA/RNA-binding domain of Phe-tRNA-sy); SFQ06998.1 (Histidine triad (HIT) family protein); SFQ16822.1 (Predicted thiol-disulfide oxidoreductase YuxK, DCC family); SFQ16852.1 (Diadenosine tetraphosphate (Ap4A) hydrolase); SFQ16876.1 (Uncharacterized conserved protein YloU, alkaline shock protein (Asp23)); SFQ17099.1 (NADP-dependent 3-hydroxy acid dehydrogenase YdfG); SFQ17147.1 (DNA-binding transcriptional regulator, AcrR family); SFQ22568.1 (DNA-binding transcriptional regulator, AcrR family); SFQ20924.1 (DNA-binding transcriptional regulator, AcrR family); SFQ20950.1 (Hypothetical protein); SFQ20974.1 (fatty-acyl-CoA synthase); SFQ21005.1 (Cupin domain-containing protein); SFQ21026.1 (Hypothetical protein); SFQ21051.1 (Hypothetical protein); SFQ21077.1 (Hypothetical protein); SFQ21098.1 (Vancomycin resistance protein VanJ); SFQ30343.1 (DNA-binding transcriptional regulator, AcrR family); SFQ31557.1 (Hypothetical protein); SFQ31573.1 (Helicase conserved C-terminal domain-containing protein); SFQ31586.1 (DNA-binding transcriptional regulator, AcrR family); SFQ31600.1 (Hypothetical protein); SFQ31412.1 (DNA excision repair protein ERCC-3); SFQ31440.1 (Tn3 transposase DDE domain-containing protein); SFQ39212.1 (23S rRNA m(1)G-748 methyltransferase); SFQ47568.1 (DNA-binding transcriptional regulator, AcrR family)
Mixed, incl. HTH-type transcriptional repressor KstR2, C-terminal, and DNA-binding HTH domain, TetR-type: SFN29447.1 (DNA-binding transcriptional regulator, AcrR family); SFN10457.1 (DNA-binding transcriptional regulator, AcrR family); SFN13279.1 (DNA-binding transcriptional regulator, AcrR family); SFN13301.1 (Hypothetical protein); SFN54278.1 (DNA-binding transcriptional regulator, AcrR family); SFN59812.1 (DNA-binding transcriptional regulator, AcrR family); SFN89320.1 (Hypothetical protein); SFN89357.1 (Hypothetical protein); SFN89389.1 (DNA-binding transcriptional regulator, AcrR family); SFN89421.1 (Threonine/homoserine/homoserine lactone efflux protein); SFN89454.1 (PucR C-terminal helix-turn-helix domain-containing protein); SFN89485.1 (DNA-binding transcriptional regulator, AcrR family); SFO20105.1 (DNA-binding transcriptional regulator, AcrR family); SFO35928.1 (DNA-binding transcriptional regulator, AcrR family); SFO39442.1 (Transcriptional regulator, TetR family); SFO31256.1 (DNA-binding transcriptional regulator, AcrR family); SFO45316.1 (DNA-binding transcriptional regulator, AcrR family); SFO84785.1 (DNA-binding transcriptional regulator, AcrR family); SFP06403.1 (DNA-binding transcriptional regulator, AcrR family); SFP45266.1 (DNA-binding transcriptional regulator, AcrR family); SFP50769.1 (Hypothetical protein); SFP50803.1 (Carbon monoxide dehydrogenase subunit G); SFP50836.1 (DNA-3-methyladenine glycosylase I); SFP44492.1 (DNA-binding transcriptional regulator, AcrR family); SFP56940.1 (Uncharacterized OsmC-related protein); SFP56974.1 (DNA-binding transcriptional regulator, AcrR family); SFP77176.1 (DNA-binding transcriptional regulator, AcrR family); SFQ17099.1 (NADP-dependent 3-hydroxy acid dehydrogenase YdfG); SFQ17147.1 (DNA-binding transcriptional regulator, AcrR family); SFQ22568.1 (DNA-binding transcriptional regulator, AcrR family); SFQ20924.1 (DNA-binding transcriptional regulator, AcrR family); SFQ20950.1 (Hypothetical protein); SFQ20974.1 (fatty-acyl-CoA synthase); SFQ21005.1 (Cupin domain-containing protein); SFQ21026.1 (Hypothetical protein); SFQ21051.1 (Hypothetical protein); SFQ21077.1 (Hypothetical protein); SFQ21098.1 (Vancomycin resistance protein VanJ); SFQ30343.1 (DNA-binding transcriptional regulator, AcrR family); SFQ39212.1 (23S rRNA m(1)G-748 methyltransferase); SFQ47568.1 (DNA-binding transcriptional regulator, AcrR family)
Mixed, incl. HTH-type transcriptional repressor KstR2, C-terminal, and DNA-binding HTH domain, TetR-type, conserved site: SFN29447.1 (DNA-binding transcriptional regulator, AcrR family); SFN10457.1 (DNA-binding transcriptional regulator, AcrR family); SFN13279.1 (DNA-binding transcriptional regulator, AcrR family); SFN13301.1 (Hypothetical protein); SFN54278.1 (DNA-binding transcriptional regulator, AcrR family); SFN59812.1 (DNA-binding transcriptional regulator, AcrR family); SFN89320.1 (Hypothetical protein); SFN89357.1 (Hypothetical protein); SFN89389.1 (DNA-binding transcriptional regulator, AcrR family); SFN89421.1 (Threonine/homoserine/homoserine lactone efflux protein); SFN89454.1 (PucR C-terminal helix-turn-helix domain-containing protein); SFN89485.1 (DNA-binding transcriptional regulator, AcrR family); SFO20105.1 (DNA-binding transcriptional regulator, AcrR family); SFO35928.1 (DNA-binding transcriptional regulator, AcrR family); SFO39442.1 (Transcriptional regulator, TetR family); SFO31256.1 (DNA-binding transcriptional regulator, AcrR family); SFO45316.1 (DNA-binding transcriptional regulator, AcrR family); SFO84785.1 (DNA-binding transcriptional regulator, AcrR family); SFP06403.1 (DNA-binding transcriptional regulator, AcrR family); SFP45266.1 (DNA-binding transcriptional regulator, AcrR family); SFP50769.1 (Hypothetical protein); SFP50803.1 (Carbon monoxide dehydrogenase subunit G); SFP50836.1 (DNA-3-methyladenine glycosylase I); SFP44492.1 (DNA-binding transcriptional regulator, AcrR family); SFP56940.1 (Uncharacterized OsmC-related protein); SFP56974.1 (DNA-binding transcriptional regulator, AcrR family); SFP77176.1 (DNA-binding transcriptional regulator, AcrR family); SFQ17099.1 (NADP-dependent 3-hydroxy acid dehydrogenase YdfG); SFQ17147.1 (DNA-binding transcriptional regulator, AcrR family); SFQ22568.1 (DNA-binding transcriptional regulator, AcrR family); SFQ30343.1 (DNA-binding transcriptional regulator, AcrR family); SFQ39212.1 (23S rRNA m(1)G-748 methyltransferase); SFQ47568.1 (DNA-binding transcriptional regulator, AcrR family)
Mixed, incl. HTH-type transcriptional repressor KstR2, C-terminal, and DNA-binding HTH domain, TetR-type, conserved site: SFN29447.1 (DNA-binding transcriptional regulator, AcrR family); SFN10457.1 (DNA-binding transcriptional regulator, AcrR family); SFN13279.1 (DNA-binding transcriptional regulator, AcrR family); SFN13301.1 (Hypothetical protein); SFN54278.1 (DNA-binding transcriptional regulator, AcrR family); SFN59812.1 (DNA-binding transcriptional regulator, AcrR family); SFN89320.1 (Hypothetical protein); SFN89357.1 (Hypothetical protein); SFN89389.1 (DNA-binding transcriptional regulator, AcrR family); SFN89421.1 (Threonine/homoserine/homoserine lactone efflux protein); SFN89454.1 (PucR C-terminal helix-turn-helix domain-containing protein); SFN89485.1 (DNA-binding transcriptional regulator, AcrR family); SFO20105.1 (DNA-binding transcriptional regulator, AcrR family); SFO35928.1 (DNA-binding transcriptional regulator, AcrR family); SFO31256.1 (DNA-binding transcriptional regulator, AcrR family); SFO45316.1 (DNA-binding transcriptional regulator, AcrR family); SFO84785.1 (DNA-binding transcriptional regulator, AcrR family); SFP06403.1 (DNA-binding transcriptional regulator, AcrR family); SFP45266.1 (DNA-binding transcriptional regulator, AcrR family); SFP44492.1 (DNA-binding transcriptional regulator, AcrR family); SFP56940.1 (Uncharacterized OsmC-related protein); SFP56974.1 (DNA-binding transcriptional regulator, AcrR family); SFP77176.1 (DNA-binding transcriptional regulator, AcrR family); SFQ17099.1 (NADP-dependent 3-hydroxy acid dehydrogenase YdfG); SFQ17147.1 (DNA-binding transcriptional regulator, AcrR family); SFQ22568.1 (DNA-binding transcriptional regulator, AcrR family); SFQ30343.1 (DNA-binding transcriptional regulator, AcrR family); SFQ47568.1 (DNA-binding transcriptional regulator, AcrR family)
Mixed, incl. HTH-type transcriptional repressor KstR2, C-terminal, and Tetracyclin repressor SlmA-like, C-terminal domain: SFN29447.1 (DNA-binding transcriptional regulator, AcrR family); SFN10457.1 (DNA-binding transcriptional regulator, AcrR family); SFN13279.1 (DNA-binding transcriptional regulator, AcrR family); SFN13301.1 (Hypothetical protein); SFN54278.1 (DNA-binding transcriptional regulator, AcrR family); SFN59812.1 (DNA-binding transcriptional regulator, AcrR family); SFO20105.1 (DNA-binding transcriptional regulator, AcrR family); SFO35928.1 (DNA-binding transcriptional regulator, AcrR family); SFO31256.1 (DNA-binding transcriptional regulator, AcrR family); SFO45316.1 (DNA-binding transcriptional regulator, AcrR family); SFO84785.1 (DNA-binding transcriptional regulator, AcrR family); SFP06403.1 (DNA-binding transcriptional regulator, AcrR family); SFP45266.1 (DNA-binding transcriptional regulator, AcrR family); SFP44492.1 (DNA-binding transcriptional regulator, AcrR family); SFP77176.1 (DNA-binding transcriptional regulator, AcrR family); SFQ17099.1 (NADP-dependent 3-hydroxy acid dehydrogenase YdfG); SFQ17147.1 (DNA-binding transcriptional regulator, AcrR family); SFQ22568.1 (DNA-binding transcriptional regulator, AcrR family); SFQ30343.1 (DNA-binding transcriptional regulator, AcrR family); SFQ47568.1 (DNA-binding transcriptional regulator, AcrR family)
HTH-type transcriptional repressor KstR2, C-terminal, and Tetracyclin repressor SlmA-like, C-terminal domain: SFN29447.1 (DNA-binding transcriptional regulator, AcrR family); SFN10457.1 (DNA-binding transcriptional regulator, AcrR family); SFN59812.1 (DNA-binding transcriptional regulator, AcrR family); SFO20105.1 (DNA-binding transcriptional regulator, AcrR family); SFO35928.1 (DNA-binding transcriptional regulator, AcrR family); SFO31256.1 (DNA-binding transcriptional regulator, AcrR family); SFO45316.1 (DNA-binding transcriptional regulator, AcrR family); SFO84785.1 (DNA-binding transcriptional regulator, AcrR family); SFP06403.1 (DNA-binding transcriptional regulator, AcrR family); SFP45266.1 (DNA-binding transcriptional regulator, AcrR family); SFP44492.1 (DNA-binding transcriptional regulator, AcrR family); SFP77176.1 (DNA-binding transcriptional regulator, AcrR family); SFQ22568.1 (DNA-binding transcriptional regulator, AcrR family); SFQ47568.1 (DNA-binding transcriptional regulator, AcrR family)
HTH-type transcriptional repressor KstR2, C-terminal, and Tetracyclin repressor SlmA-like, C-terminal domain: SFN10457.1 (DNA-binding transcriptional regulator, AcrR family); SFO20105.1 (DNA-binding transcriptional regulator, AcrR family); SFO35928.1 (DNA-binding transcriptional regulator, AcrR family); SFP45266.1 (DNA-binding transcriptional regulator, AcrR family); SFQ22568.1 (DNA-binding transcriptional regulator, AcrR family); SFQ47568.1 (DNA-binding transcriptional regulator, AcrR family)
Mixed, incl. HTH-type transcriptional repressor KstR, C-terminal, and LysE type translocator: SFN89320.1 (Hypothetical protein); SFN89357.1 (Hypothetical protein); SFN89389.1 (DNA-binding transcriptional regulator, AcrR family); SFN89421.1 (Threonine/homoserine/homoserine lactone efflux protein); SFN89454.1 (PucR C-terminal helix-turn-helix domain-containing protein); SFN89485.1 (DNA-binding transcriptional regulator, AcrR family)
Mixed, incl. AefR-like transcriptional repressor, C-terminal domain, and Furfural degradation: SFO39442.1 (Transcriptional regulator, TetR family); SFP50769.1 (Hypothetical protein); SFP50803.1 (Carbon monoxide dehydrogenase subunit G); SFP50836.1 (DNA-3-methyladenine glycosylase I); SFQ39212.1 (23S rRNA m(1)G-748 methyltransferase)
Mixed, incl. Cytochrome c oxidase subunit II-like C-terminal, and HTH-type transcriptional repressor KstR2, C-terminal: SFQ20924.1 (DNA-binding transcriptional regulator, AcrR family); SFQ20950.1 (Hypothetical protein); SFQ20974.1 (fatty-acyl-CoA synthase); SFQ21005.1 (Cupin domain-containing protein); SFQ21026.1 (Hypothetical protein); SFQ21051.1 (Hypothetical protein); SFQ21077.1 (Hypothetical protein); SFQ21098.1 (Vancomycin resistance protein VanJ)
Mixed, incl. HIT-like domain, and Helicase XPB/Ssl2, N-terminal domain: SFN08508.1 (Hypothetical protein); SFN08529.1 (ABC-type Mn2+/Zn2+ transport system, ATPase component); SFN08548.1 (Histidine triad (HIT) family protein); SFO59927.1 (Negative transcriptional regulator, PaiB family); SFQ06894.1 (Winged helix DNA-binding domain-containing protein); SFQ06919.1 (Hypothetical protein); SFQ06946.1 (Uncharacterized membrane protein); SFQ06968.1 (B3/B4 domain-containing protein (DNA/RNA-binding domain of Phe-tRNA-sy); SFQ06998.1 (Histidine triad (HIT) family protein); SFQ16822.1 (Predicted thiol-disulfide oxidoreductase YuxK, DCC family); SFQ16852.1 (Diadenosine tetraphosphate (Ap4A) hydrolase); SFQ16876.1 (Uncharacterized conserved protein YloU, alkaline shock protein (Asp23)); SFQ31557.1 (Hypothetical protein); SFQ31573.1 (Helicase conserved C-terminal domain-containing protein); SFQ31586.1 (DNA-binding transcriptional regulator, AcrR family); SFQ31600.1 (Hypothetical protein); SFQ31412.1 (DNA excision repair protein ERCC-3); SFQ31440.1 (Tn3 transposase DDE domain-containing protein)
Mixed, incl. Helicase XPB/Ssl2, N-terminal domain, and HIT-like domain: SFN08508.1 (Hypothetical protein); SFN08529.1 (ABC-type Mn2+/Zn2+ transport system, ATPase component); SFN08548.1 (Histidine triad (HIT) family protein); SFQ16822.1 (Predicted thiol-disulfide oxidoreductase YuxK, DCC family); SFQ16852.1 (Diadenosine tetraphosphate (Ap4A) hydrolase); SFQ16876.1 (Uncharacterized conserved protein YloU, alkaline shock protein (Asp23)); SFQ31557.1 (Hypothetical protein); SFQ31573.1 (Helicase conserved C-terminal domain-containing protein); SFQ31586.1 (DNA-binding transcriptional regulator, AcrR family); SFQ31600.1 (Hypothetical protein); SFQ31412.1 (DNA excision repair protein ERCC-3); SFQ31440.1 (Tn3 transposase DDE domain-containing protein)
Mixed, incl. HIT-like domain, and Alkaline shock protein Asp23: SFN08508.1 (Hypothetical protein); SFN08529.1 (ABC-type Mn2+/Zn2+ transport system, ATPase component); SFN08548.1 (Histidine triad (HIT) family protein); SFQ16822.1 (Predicted thiol-disulfide oxidoreductase YuxK, DCC family); SFQ16852.1 (Diadenosine tetraphosphate (Ap4A) hydrolase); SFQ16876.1 (Uncharacterized conserved protein YloU, alkaline shock protein (Asp23))
Helicase XPB/Ssl2, N-terminal domain, and N-acetyltransferase activity: SFQ31557.1 (Hypothetical protein); SFQ31573.1 (Helicase conserved C-terminal domain-containing protein); SFQ31586.1 (DNA-binding transcriptional regulator, AcrR family); SFQ31600.1 (Hypothetical protein); SFQ31412.1 (DNA excision repair protein ERCC-3)
Mixed, incl. B3/4 domain, and Histidine triad, conserved site: SFO59927.1 (Negative transcriptional regulator, PaiB family); SFQ06894.1 (Winged helix DNA-binding domain-containing protein); SFQ06919.1 (Hypothetical protein); SFQ06946.1 (Uncharacterized membrane protein); SFQ06968.1 (B3/B4 domain-containing protein (DNA/RNA-binding domain of Phe-tRNA-sy); SFQ06998.1 (Histidine triad (HIT) family protein)
Mixed, incl. Esterase FrsA-like, and Quinone oxidoreductase/zeta-crystallin, conserved site: SFP36011.1 (Cephalosporin-C deacetylase); SFP36048.1 (NADP-dependent 3-hydroxy acid dehydrogenase YdfG); SFP36084.1 (Long-chain acyl-CoA synthetase); SFP36123.1 (Kynurenine formamidase); SFP36160.1 (NADPH2:quinone reductase)
Mixed, incl. MftR, C-terminal, and Major facilitator, sugar transporter-like: SFO34821.1 (Hypothetical protein); SFO34849.1 (Predicted arabinose efflux permease, MFS family); SFP35613.1 (DNA-binding transcriptional regulator, AcrR family); SFQ46485.1 (DNA-binding transcriptional regulator, AcrR family); SFQ46460.1 (Hypothetical protein); SFQ46473.1 (Hypothetical protein)
GntR, C-terminal: SFN30148.1 (DNA-binding transcriptional regulator, FadR family); SFN31587.1 (DNA-binding transcriptional regulator, FadR family); SFN18964.1 (Hypothetical protein); SFN18983.1 (DNA-binding transcriptional regulator, FadR family); SFN28561.1 (Choline dehydrogenase); SFN28584.1 (Hypothetical protein); SFN28610.1 (DNA-binding transcriptional regulator, FadR family); SFN28641.1 (Cys-tRNA(Pro) deacylase, prolyl-tRNA editing enzyme YbaK/EbsC); SFN28664.1 (HDIG domain-containing protein); SFN48051.1 (Regulatory protein, gntR family); SFN48929.1 (DNA-binding transcriptional regulator, GntR family); SFN48963.1 (DNA-binding transcriptional regulator, GntR family); SFN53330.1 (DNA-binding transcriptional regulator, FadR family); SFN54017.1 (DNA-binding transcriptional regulator, FadR family); SFO08169.1 (DNA-binding transcriptional regulator, GntR family); SFO37610.1 (DNA-binding transcriptional regulator, FadR family); SFO30994.1 (DNA-binding transcriptional regulator, FadR family); SFO55520.1 (DNA-binding transcriptional regulator, GntR family); SFO53949.1 (DNA-binding transcriptional regulator, GntR family); SFO54944.1 (DNA-binding transcriptional regulator, FadR family); SFO65387.1 (GntR family transcriptional regulator, transcriptional repressor for p); SFO65794.1 (DNA-binding transcriptional regulator, GntR family); SFP20949.1 (DNA-binding transcriptional regulator, FadR family); SFP21142.1 (DNA-binding transcriptional regulator, FadR family); SFP22286.1 (DNA-binding transcriptional regulator, FadR family); SFP32785.1 (DNA-binding transcriptional regulator, FadR family); SFP33671.1 (DNA-binding transcriptional regulator, GntR family); SFP37217.1 (DNA-binding transcriptional regulator, GntR family); SFP30018.1 (DNA-binding transcriptional regulator, GntR family); SFP57652.1 (DNA-binding transcriptional regulator, GntR family); SFP70494.1 (DNA-binding transcriptional regulator, GntR family); SFP70885.1 (DNA-binding transcriptional regulator, GntR family); SFP65852.1 (DNA-binding transcriptional regulator, GntR family); SFP87315.1 (DNA-binding transcriptional regulator, FadR family); SFP83529.1 (DNA-binding transcriptional regulator, GntR family); SFP93338.1 (DNA-binding transcriptional regulator, GntR family); SFQ06570.1 (DNA-binding transcriptional regulator, FadR family); SFQ21814.1 (Transcriptional regulator, GntR family); SFQ28955.1 (DNA-binding transcriptional regulator, FadR family)
GntR, C-terminal: SFN30148.1 (DNA-binding transcriptional regulator, FadR family); SFN31587.1 (DNA-binding transcriptional regulator, FadR family); SFN18964.1 (Hypothetical protein); SFN18983.1 (DNA-binding transcriptional regulator, FadR family); SFN48051.1 (Regulatory protein, gntR family); SFN48929.1 (DNA-binding transcriptional regulator, GntR family); SFN48963.1 (DNA-binding transcriptional regulator, GntR family); SFN53330.1 (DNA-binding transcriptional regulator, FadR family); SFN54017.1 (DNA-binding transcriptional regulator, FadR family); SFO08169.1 (DNA-binding transcriptional regulator, GntR family); SFO37610.1 (DNA-binding transcriptional regulator, FadR family); SFO30994.1 (DNA-binding transcriptional regulator, FadR family); SFO55520.1 (DNA-binding transcriptional regulator, GntR family); SFO53949.1 (DNA-binding transcriptional regulator, GntR family); SFO54944.1 (DNA-binding transcriptional regulator, FadR family); SFO65387.1 (GntR family transcriptional regulator, transcriptional repressor for p); SFO65794.1 (DNA-binding transcriptional regulator, GntR family); SFP20949.1 (DNA-binding transcriptional regulator, FadR family); SFP21142.1 (DNA-binding transcriptional regulator, FadR family); SFP22286.1 (DNA-binding transcriptional regulator, FadR family); SFP32785.1 (DNA-binding transcriptional regulator, FadR family); SFP33671.1 (DNA-binding transcriptional regulator, GntR family); SFP37217.1 (DNA-binding transcriptional regulator, GntR family); SFP30018.1 (DNA-binding transcriptional regulator, GntR family); SFP57652.1 (DNA-binding transcriptional regulator, GntR family); SFP70494.1 (DNA-binding transcriptional regulator, GntR family); SFP70885.1 (DNA-binding transcriptional regulator, GntR family); SFP65852.1 (DNA-binding transcriptional regulator, GntR family); SFP87315.1 (DNA-binding transcriptional regulator, FadR family); SFP83529.1 (DNA-binding transcriptional regulator, GntR family); SFP93338.1 (DNA-binding transcriptional regulator, GntR family); SFQ06570.1 (DNA-binding transcriptional regulator, FadR family); SFQ21814.1 (Transcriptional regulator, GntR family); SFQ28955.1 (DNA-binding transcriptional regulator, FadR family)
